Coenzyme A biosynthesis in Halomonas halmophila

Class: Cofactor biosynthesis. Proteins placed by automatic annotation (unreviewed entries).

Sub-pathway: CoA from (R)-pantothenate
Step 1 of 5: pantothenate kinase (EC 2.7.1.33). Genes: coaX (HHA01_22900, A0A4Y4F1Z8)
  (R)-pantothenate + ATP = (R)-4'-phosphopantothenate + ADP + H(+) [RHEA:16373]
Step 3 of 5: phosphopantothenoylcysteine decarboxylase (EC 4.1.1.36); phosphopantothenate--cysteine ligase (CTP) (EC 6.3.2.5). Genes: coaBC (HHA01_24360, A0A4Y4F049)
  N-[(R)-4-phosphopantothenoyl]-L-cysteine + H(+) = (R)-4'-phosphopantetheine + CO2 [RHEA:16793]
  (R)-4'-phosphopantothenate + L-cysteine + CTP = N-[(R)-4-phosphopantothenoyl]-L-cysteine + CMP + diphosphate + H(+) [RHEA:19397]
Step 4 of 5: pantetheine-phosphate adenylyltransferase (EC 2.7.7.3). Genes: coaD (HHA01_25630, A0A4Y4F2L0)
  (R)-4'-phosphopantetheine + ATP + H(+) = 3'-dephospho-CoA + diphosphate [RHEA:19801]
Step 5 of 5: dephospho-CoA kinase (EC 2.7.1.24). Genes: coaE (HHA01_15300, A0A4Y4EZS5)
  3'-dephospho-CoA + ATP = ADP + CoA + H(+) [RHEA:18245]
